# Fatty acid biosynthesis - Arthrobacter sp. PAMC25564
KEGG pathway artp00061
Organism: Arthrobacter sp. PAMC25564 (Prokaryotes > Bacteria > Actinomycetota > Arthrobacter)
Genes are placed on KEGG's reference pathway by orthology. The organism may not use every step.
Class: Metabolism > Lipid metabolism

[Fatty acid biosynthesis, initiation (module M00082, partly present)]
1) Acetyl-CoA <=> Malonyl-CoA. ATP + Acetyl-CoA + HCO3- <=> ADP + Orthophosphate + Malonyl-CoA (R00742, EC 6.4.1.2). Catalysed by acetyl-CoA carboxylase, biotin carboxylase subunit: E5206_12220; acetyl-CoA carboxylase biotin carboxyl carrier protein: E5206_12225; acetyl-CoA/propionyl-CoA/long-chain acyl-CoA carboxylase, biotin carboxylase, biotin carboxyl carrier protein: E5206_02610, E5206_16985.
2) Malonyl-CoA => Malonyl-[acyl-carrier protein]. Malonyl-CoA + Acyl-carrier protein <=> CoA + Malonyl-[acyl-carrier protein] (R01626, EC 2.3.1.39). Catalysed by [acyl-carrier-protein] S-malonyltransferase: E5206_10230.
3) From the substrate of step 1: Acetyl-CoA => Acetyl-[acyl-carrier protein]. Reaction R01624. No gene is listed for this step.
4) Acetyl-[acyl-carrier protein] + Malonyl-[acyl-carrier protein] => Acetoacetyl-[acp]. Acetyl-[acyl-carrier protein] + Malonyl-[acyl-carrier protein] <=> Acetoacetyl-[acp] + CO2 + Acyl-carrier protein (R04355, EC 2.3.1.179). Catalysed by 3-oxoacyl-[acyl-carrier-protein] synthase II: E5206_01795, fabF (E5206_10215).
  Alternative to steps 3-4: Acetyl-CoA + Malonyl-[acyl-carrier protein] => Acetoacetyl-[acp]. Acetyl-CoA + Malonyl-[acyl-carrier protein] <=> Acetoacetyl-[acp] + CoA + CO2 (R10707, EC 2.3.1.180). Catalysed by 3-oxoacyl-[acyl-carrier-protein] synthase III: E5206_10225.

[Further reactions]
  Acetoacetyl-[acp] <=> (3R)-3-Hydroxybutanoyl-[acyl-carrier protein]. (3R)-3-Hydroxybutanoyl-[acyl-carrier protein] + NADP+ <=> Acetoacetyl-[acp] + NADPH + H+ (R04533, EC 1.1.1.100). Catalysed by 3-oxoacyl-[acyl-carrier protein] reductase: E5206_04005, E5206_12805, E5206_12945.
  Butyryl-[acp] + Malonyl-[acyl-carrier protein] => 3-Oxohexanoyl-[acp]. Butyryl-[acp] + Malonyl-[acyl-carrier protein] <=> 3-Oxohexanoyl-[acp] + CO2 + Acyl-carrier protein (R04952, EC 2.3.1.179). Catalysed by 3-oxoacyl-[acyl-carrier-protein] synthase II: E5206_01795, fabF.
  3-Oxohexanoyl-[acp] <=> (3R)-3-Hydroxyhexanoyl-[acyl-carrier protein]. (3R)-3-Hydroxyhexanoyl-[acyl-carrier protein] + NADP+ <=> 3-Oxohexanoyl-[acp] + NADPH + H+ (R04953, EC 1.1.1.100). Catalysed by 3-oxoacyl-[acyl-carrier protein] reductase: E5206_04005, E5206_12805, E5206_12945.
  Hexanoyl-[acp] + Malonyl-[acyl-carrier protein] => 3-Oxooctanoyl-[acp]. Hexanoyl-[acp] + Malonyl-[acyl-carrier protein] <=> 3-Oxooctanoyl-[acp] + CO2 + Acyl-carrier protein (R04957, EC 2.3.1.179). Catalysed by 3-oxoacyl-[acyl-carrier-protein] synthase II: E5206_01795, fabF.
  3-Oxooctanoyl-[acp] <=> (3R)-3-Hydroxyoctanoyl-[acyl-carrier protein]. (3R)-3-Hydroxyoctanoyl-[acyl-carrier protein] + NADP+ <=> 3-Oxooctanoyl-[acp] + NADPH + H+ (R04536, EC 1.1.1.100). Catalysed by 3-oxoacyl-[acyl-carrier protein] reductase: E5206_04005, E5206_12805, E5206_12945.
  Octanoyl-[acp] + Malonyl-[acyl-carrier protein] => 3-Oxodecanoyl-[acp]. Octanoyl-[acp] + Malonyl-[acyl-carrier protein] <=> 3-Oxodecanoyl-[acp] + CO2 + Acyl-carrier protein (R04960, EC 2.3.1.179). Catalysed by 3-oxoacyl-[acyl-carrier-protein] synthase II: E5206_01795, fabF.
  3-Oxodecanoyl-[acp] <=> (3R)-3-Hydroxydecanoyl-[acyl-carrier protein]. (3R)-3-Hydroxydecanoyl-[acyl-carrier protein] + NADP+ <=> 3-Oxodecanoyl-[acp] + NADPH (R04534, EC 1.1.1.100). Catalysed by 3-oxoacyl-[acyl-carrier protein] reductase: E5206_04005, E5206_12805, E5206_12945.
  Decanoyl-[acp] + Malonyl-[acyl-carrier protein] => 3-Oxododecanoyl-[acp]. Decanoyl-[acp] + Malonyl-[acyl-carrier protein] <=> 3-Oxododecanoyl-[acp] + CO2 + Acyl-carrier protein (R04963, EC 2.3.1.179). Catalysed by 3-oxoacyl-[acyl-carrier-protein] synthase II: E5206_01795, fabF.
  3-Oxododecanoyl-[acp] <=> (3R)-3-Hydroxydodecanoyl-[acyl-carrier protein]. (3R)-3-Hydroxydodecanoyl-[acyl-carrier protein] + NADP+ <=> 3-Oxododecanoyl-[acp] + NADPH + H+ (R04964, EC 1.1.1.100). Catalysed by 3-oxoacyl-[acyl-carrier protein] reductase: E5206_04005, E5206_12805, E5206_12945.
  Dodecanoyl-[acyl-carrier protein] + Malonyl-[acyl-carrier protein] => 3-Oxotetradecanoyl-[acp]. Dodecanoyl-[acyl-carrier protein] + Malonyl-[acyl-carrier protein] <=> 3-Oxotetradecanoyl-[acp] + CO2 + Acyl-carrier protein (R04726, EC 2.3.1.179). Catalysed by 3-oxoacyl-[acyl-carrier-protein] synthase II: E5206_01795, fabF.
  3-Oxotetradecanoyl-[acp] <=> (3R)-3-Hydroxytetradecanoyl-[acyl-carrier protein]. (3R)-3-Hydroxytetradecanoyl-[acyl-carrier protein] + NADP+ <=> 3-Oxotetradecanoyl-[acp] + NADPH + H+ (R04566, EC 1.1.1.100). Catalysed by 3-oxoacyl-[acyl-carrier protein] reductase: E5206_04005, E5206_12805, E5206_12945.
  Tetradecanoyl-[acp] + Malonyl-[acyl-carrier protein] => 3-Oxohexadecanoyl-[acp]. Tetradecanoyl-[acp] + Malonyl-[acyl-carrier protein] <=> 3-Oxohexadecanoyl-[acp] + CO2 + Acyl-carrier protein (R04968, EC 2.3.1.179). Catalysed by 3-oxoacyl-[acyl-carrier-protein] synthase II: E5206_01795, fabF.
  3-Oxohexadecanoyl-[acp] <=> (3R)-3-Hydroxypalmitoyl-[acyl-carrier protein]. (3R)-3-Hydroxypalmitoyl-[acyl-carrier protein] + NADP+ <=> 3-Oxohexadecanoyl-[acp] + NADPH + H+ (R04543, EC 1.1.1.100). Catalysed by 3-oxoacyl-[acyl-carrier protein] reductase: E5206_04005, E5206_12805, E5206_12945.
  Hexadecanoic acid => Palmitoyl-CoA. ATP + Hexadecanoic acid + CoA <=> AMP + Palmitoyl-CoA + Diphosphate (R01280, EC 6.2.1.3). Catalysed by long-chain-fatty-acid---CoA ligase: E5206_05195, E5206_13350, E5206_13790, E5206_14395, E5206_14515, E5206_15690.
  Acyl-[acyl-carrier protein] + Malonyl-[acyl-carrier protein] => 3-Oxoacyl-[acyl-carrier protein]. Acyl-[acyl-carrier protein] + Malonyl-[acyl-carrier protein] <=> 3-Oxoacyl-[acyl-carrier protein] + CO2 + Acyl-carrier protein (R02768, EC 2.3.1.179). Catalysed by 3-oxoacyl-[acyl-carrier-protein] synthase II: E5206_01795, fabF.
  3-Oxoacyl-[acyl-carrier protein] <=> (3R)-3-Hydroxyacyl-[acyl-carrier protein]. (3R)-3-Hydroxyacyl-[acyl-carrier protein] + NADP+ <=> 3-Oxoacyl-[acyl-carrier protein] + NADPH + H+ (R02767, EC 1.1.1.100). Catalysed by 3-oxoacyl-[acyl-carrier protein] reductase: E5206_04005, E5206_12805, E5206_12945.
  Hexadecanoyl-[acp] + Malonyl-[acyl-carrier protein] => 3-Oxostearoyl-[acp]. Hexadecanoyl-[acp] + Malonyl-[acyl-carrier protein] <=> 3-Oxostearoyl-[acp] + Acyl-carrier protein + CO2 (R07762, EC 2.3.1.179). Catalysed by 3-oxoacyl-[acyl-carrier-protein] synthase II: E5206_01795, fabF.
  3-Oxostearoyl-[acp] <=> (3R)-3-Hydroxyoctadecanoyl-[acyl-carrier protein]. 3-Oxostearoyl-[acp] + NADPH + H+ <=> (3R)-3-Hydroxyoctadecanoyl-[acyl-carrier protein] + NADP+ (R07763, EC 1.1.1.100). Catalysed by 3-oxoacyl-[acyl-carrier protein] reductase: E5206_04005, E5206_12805, E5206_12945.
  Long-chain fatty acid => Long-chain acyl-CoA. ATP + Long-chain fatty acid + CoA <=> AMP + Diphosphate + Long-chain acyl-CoA (R00390, EC 6.2.1.3). Catalysed by long-chain-fatty-acid---CoA ligase: E5206_05195, E5206_13350, E5206_13790, E5206_14395, E5206_14515, E5206_15690.

[Other genes on the map]
  E5206_01035: acyl carrier protein [K02078]
  E5206_10220: acyl carrier protein [K02078]

[Modules complete in this genome]
  beta-Oxidation, acyl-CoA synthesis (M00086)
